A KEGG organism pathway
Organism: Trichoplusia ni (cabbage looper) (Eukaryotes > Animals > Insects > Lepidoptera)
Derived from the reference map by orthology, which does not show that the pathway is active here.

Interactions and regulation (reference wiring, genes placed by orthology)
113499344 [VAMP2]/113499712 [VAMP2]/113508365 [VAMP2] activates Syx1A.
Ykt6 activates the complex of Vti1a + Syx7.
Bet1 activates the complex of Sec22 + Membrin + Syx5.
Sec22 activates the complex of Sec20 + Use1 + Syx18.

Genes
Syx1A (113491702): syntaxin-1A isoform X1 [K04560]
Syx7 (113505867): syntaxin-7 [K08488]
Syx16 (113494421): syntaxin-16 [K08489]
Syx5 (113497122): syntaxin-5 [K08490]
Syx17 (113506778): uncharacterized protein LOC113506778 isoform X1 [K08491]
Syx18 (113493803): syntaxin-18 [K08492]
Vti1a (113503677): vesicle transport through interaction with t-SNAREs homolog 1A [K08493]
Gos28 (113503049): Golgi SNAP receptor complex member 1 [K08495]
Membrin (113493539): probable Golgi SNAP receptor complex member 2 [K08496]
Sec20 (113504597): vesicle transport protein SEC20 [K08497]
Syx6 (113503185): syntaxin-6 [K08498]
Bet1 (113498446): BET1 homolog [K08504]
Use1 (113504532): vesicle transport protein USE1 isoform X1 [K08507]
Snap29 (113503064): synaptosomal-associated protein 29 [K08509]
113499344: vesicle-associated membrane protein 2 isoform X1 [K13504]
113499712: vesicle-associated membrane protein 2-like isoform X1 [K13504]
113508365: synaptobrevin-1-like [K13504]
Vamp7 (113507923): vesicle-associated membrane protein 7 [K08515]
113507944: vesicle-associated membrane protein 7-like [K08515]
Ykt6 (113495661): synaptobrevin homolog YKT6 [K08516]
Sec22 (113493689): vesicle-trafficking protein SEC22b [K08517]

This pathway is SNARE interactions in vesicular transport - Trichoplusia ni (cabbage looper).
KEGG pathway tnl04130
Class: Genetic Information Processing > Folding, sorting and degradation
